# Acarbose and validamycin biosynthesis - Streptomyces camelliae
KEGG pathway scaj00525
Organism: Streptomyces camelliae (Prokaryotes > Bacteria > Actinomycetota > Streptomyces)
Genes are placed on KEGG's reference pathway by orthology. The organism may not use every step.
Class: Metabolism > Biosynthesis of other secondary metabolites

Reactions
* Acarbose => Acarbose 7IV-phosphate. ATP + Acarbose <=> ADP + Acarbose 7IV-phosphate (R11184, EC 2.7.1.187). Catalysed by acarbose 7IV-phosphotransferase: O1G22_07065.
* D-Glucose 1-phosphate => dTDP-glucose. dTTP + D-Glucose 1-phosphate <=> Diphosphate + dTDP-glucose (R02328, EC 2.7.7.24). Catalysed by glucose-1-phosphate thymidylyltransferase: O1G22_44130.
* dTDP-glucose => dTDP-4-oxo-6-deoxy-D-glucose. dTDP-glucose <=> dTDP-4-oxo-6-deoxy-D-glucose + H2O (R06513, EC 4.2.1.46). Catalysed by dTDP-glucose 4,6-dehydratase: O1G22_19765, rfbB (O1G22_44135).
